# Peroxisome - Chryseobacterium capnotolerans
KEGG pathway ccao04146
Organism: Chryseobacterium capnotolerans (Prokaryotes > Bacteria > Bacteroidota > Chryseobacterium)
Projected from a reference pathway through KEGG orthologs, so not all of it need apply to this organism.
Class: Cellular Processes > Transport and catabolism

Genes:
* H5J24_14455: long-chain fatty acid--CoA ligase [K01897; EC 6.2.1.3]
* H5J24_07080: NADP-dependent isocitrate dehydrogenase [K00031; EC 1.1.1.42]
* H5J24_22240: hydroxymethylglutaryl-CoA lyase [K01640; EC 4.1.3.4]
* H5J24_24305: catalase [K03781; EC 1.11.1.6]
* H5J24_22680: superoxide dismutase family protein [K04565; EC 1.15.1.1]
* H5J24_12420: superoxide dismutase [K04564; EC 1.15.1.1]
* H5J24_20585: superoxide dismutase [K04564; EC 1.15.1.1]
* H5J24_21195: superoxide dismutase [K04564; EC 1.15.1.1]
